Organism: Lotus japonicus
Source: MapMan bin assignment (PLAZA 5.0)

Scaffold nucleoporin (2):
Lj5g0014962, Lj3g0009617

Scaffold nucleoporin (1):
Lj2g0006235

Scaffold nucleoporin (1):
Lj3g0004011

Scaffold nucleoporin (1):
LjContig00081g0016683

Scaffold nucleoporin (1):
LjContig00081g0020682

Scaffold nucleoporin (1):
Lj1g0001172

Scaffold nucleoporin (1):
Lj4g0023904

Scaffold nucleoporin (1):
LjContig00312_ERROPOS870357g0017789

Scaffold nucleoporin (1):
Lj1g0020171

Scaffold nucleoporin (3):
Lj6g0022000, Lj3g0027683, Lj2g0012532

MapMan bin: Protein translocation > nucleus > nucleocytoplasmic transport > nuclear pore complex (NPC) > outer ring
Identifier: 23.5.1.1.1
Parent bin: Protein translocation > nucleus > nucleocytoplasmic transport > nuclear pore complex (NPC)
Child terms with annotated genes: Protein translocation > nucleus > nucleocytoplasmic transport > nuclear pore complex (NPC) > outer ring > scaffold nucleoporin (NUP160) (2); Protein translocation > nucleus > nucleocytoplasmic transport > nuclear pore complex (NPC) > outer ring > scaffold nucleoporin (ELYS) (1); Protein translocation > nucleus > nucleocytoplasmic transport > nuclear pore complex (NPC) > outer ring > scaffold nucleoporin (NUP107) (1); Protein translocation > nucleus > nucleocytoplasmic transport > nuclear pore complex (NPC) > outer ring > scaffold nucleoporin (NUP133) (1); Protein translocation > nucleus > nucleocytoplasmic transport > nuclear pore complex (NPC) > outer ring > scaffold nucleoporin (NUP96/MOS3) (1); Protein translocation > nucleus > nucleocytoplasmic transport > nuclear pore complex (NPC) > outer ring > scaffold nucleoporin (NUP75/85) (1); Protein translocation > nucleus > nucleocytoplasmic transport > nuclear pore complex (NPC) > outer ring > scaffold nucleoporin (NUP43) (1); Protein translocation > nucleus > nucleocytoplasmic transport > nuclear pore complex (NPC) > outer ring > scaffold nucleoporin (SEH1) (1); Protein translocation > nucleus > nucleocytoplasmic transport > nuclear pore complex (NPC) > outer ring > scaffold nucleoporin (ALADIN) (1); Protein translocation > nucleus > nucleocytoplasmic transport > nuclear pore complex (NPC) > outer ring > scaffold nucleoporin (RAE1) (3)
